One subsystem of AGORA2 Parapedobacter koreensis Jip14, a genome-scale metabolic model of Parapedobacter koreensis Jip14, version 2.01: 12 reactions and 10 genes.
Reactions are grouped by the subsystem they have in other AGORA2 strains.

1. ATP synthase (four protons for one ATP), periplasmatic
   ADP [cytoplasm] + 4 H+ [periplasm] + phosphate [cytoplasm] → ATP [cytoplasm] + H2O [cytoplasm] + 3 H+ [cytoplasm]

2. cytochrome-c oxidase (2 protons), EC 1.9.3.1
   2 Ferrocytochrome C + 2 H+ + 0.5 O2 → 2 Ferricytochrome c + H2O  (cytoplasm)
   Genes: Parapedobacter_koreensis_Jip14__.RAST.CDS.361 or Parapedobacter_koreensis_Jip14__.RAST.CDS.4375 or Parapedobacter_koreensis_Jip14__.RAST.CDS.365 or Parapedobacter_koreensis_Jip14__.RAST.CDS.362 or Parapedobacter_koreensis_Jip14__.RAST.CDS.366 or Parapedobacter_koreensis_Jip14__.RAST.CDS.4377 or Parapedobacter_koreensis_Jip14__.RAST.CDS.4377

3. cytochrome-c oxidase (H+/e- = 2), periplasmatic
   2 Ferrocytochrome C [cytoplasm] + 6 H+ [cytoplasm] + 0.5 O2 [cytoplasm] → 2 Ferricytochrome c [cytoplasm] + H2O [cytoplasm] + 4 H+ [periplasm]

4. cytochrome oxidase bd (ubiquinol-8: 2 protons), periplasmatic
   2 H+ [cytoplasm] + 0.5 O2 [cytoplasm] + Ubiquinol-8 [cytoplasm] → H2O [cytoplasm] + 2 H+ [periplasm] + Ubiquinone-8 [cytoplasm]

5. hydrogenase (ubiquinone-8: 2 protons), periplasmatic
   Hydrogen [cytoplasm] + 2 H+ [cytoplasm] + Ubiquinone-8 [cytoplasm] → 2 H+ [periplasm] + Ubiquinol-8 [cytoplasm]

6. Hydrogenase (Demethylmenaquinone-8: 2 protons), EC 1.12.99.6
   2-Demethylmenaquinone 8 + Hydrogen → 2-Demethylmenaquinol 8  (cytoplasm)
   Genes: Parapedobacter_koreensis_Jip14__.RAST.CDS.1788 and Parapedobacter_koreensis_Jip14__.RAST.CDS.1787

7. NADH dehydrogenase (ubiquinone-8 ), EC 1.6.5.3
   H+ + NADH + Ubiquinone-8 → NAD+ + Ubiquinol-8  (cytoplasm)
   Genes: Parapedobacter_koreensis_Jip14__.RAST.CDS.1694 or Parapedobacter_koreensis_Jip14__.RAST.CDS.2979

8. NADH dehydrogenase (ubiquinone-8 & 3.5 protons), periplasmatic
   4.5 H+ [cytoplasm] + NADH [cytoplasm] + Ubiquinone-8 [cytoplasm] → 3.5 H+ [periplasm] + NAD+ [cytoplasm] + Ubiquinol-8 [cytoplasm]

9. NADH dehydrogenase (demethylmenaquinone-8 & 0 protons), EC 1.6.5.3
   2-Demethylmenaquinone 8 + H+ + NADH → 2-Demethylmenaquinol 8 + NAD+  (cytoplasm)
   Genes: Parapedobacter_koreensis_Jip14__.RAST.CDS.1694 or Parapedobacter_koreensis_Jip14__.RAST.CDS.2979

10. cytochrome oxidase bd (menaquinol-8: 2 protons), periplasmatic
   2 H+ [cytoplasm] + Menaquinol 8 [cytoplasm] + 0.5 O2 [cytoplasm] → H2O [cytoplasm] + 2 H+ [periplasm] + Menaquinone 8 [cytoplasm]

11. Hydrogenase (menaquinone8: 2 protons), periplasmatic
   Hydrogen [cytoplasm] + 2 H+ [cytoplasm] + Menaquinone 8 [cytoplasm] → 2 H+ [periplasm] + Menaquinol 8 [cytoplasm]

12. NADH dehydrogenase (menaquinone-8 & 0 protons), EC 1.6.5.3
   H+ + Menaquinone 8 + NADH → Menaquinol 8 + NAD+  (cytoplasm)
   Genes: Parapedobacter_koreensis_Jip14__.RAST.CDS.2979 or Parapedobacter_koreensis_Jip14__.RAST.CDS.1694

Genes: Parapedobacter_koreensis_Jip14__.RAST.CDS.361, Parapedobacter_koreensis_Jip14__.RAST.CDS.4375, Parapedobacter_koreensis_Jip14__.RAST.CDS.365, Parapedobacter_koreensis_Jip14__.RAST.CDS.362, Parapedobacter_koreensis_Jip14__.RAST.CDS.366, Parapedobacter_koreensis_Jip14__.RAST.CDS.4377, Parapedobacter_koreensis_Jip14__.RAST.CDS.1788, Parapedobacter_koreensis_Jip14__.RAST.CDS.1787, Parapedobacter_koreensis_Jip14__.RAST.CDS.2979, Parapedobacter_koreensis_Jip14__.RAST.CDS.1694

Subsystem: Respiration